ecModel_batch (Yeast-Species-GEMs, ec_Tetrapisispora_phaffii_GEM): Carbon metabolism
Organism: Tetrapisispora phaffii
159 reactions and 91 genes.

1. acetyl-CoA synthetase nuclear, EC 6.2.1.1
   acetate + ATP + CoA -> acetyl-CoA + AMP + diphosphate  (nucleus)
   Genes: ACS2 [YLR153C]

2. catalase, EC 1.11.1.6
   2 hydrogen peroxide -> 2 H2O + oxygen  (peroxisome)
   Genes: CTA1 [I2GUP3_TETBL]

3. cysteine synthase, EC 2.5.1.47, 2.5.1.49
   hydrogen sulfide + O-acetyl-L-serine -> acetate + H+ + L-cysteine  (cytoplasm)
   Genes: MET17 [I2H1I5_TETBL]

4. acetyl-CoA synthetase (No1)
   acetate + ATP + CoA + 4.1708e-06 prot_I2H7P1 -> acetyl-CoA + AMP + diphosphate  (cytoplasm)
   Genes: ACS1 [I2H7P1_TETBL]

5. acetyl-CoA C-acetyltransferase, EC 2.3.1.9
   2 acetyl-CoA -> acetoacetyl-CoA + CoA  (cytoplasm)
   Genes: ERG10 [I2GV12_TETBL]

6. acetyl-CoA C-acetyltransferase (reversible), EC 2.3.1.9
   acetoacetyl-CoA + CoA -> 2 acetyl-CoA  (cytoplasm)
   Genes: ERG10 [I2GV12_TETBL]

7. malate synthase (No1)
   acetyl-CoA + glyoxylate + H2O + 9.992e-06 prot_I2GXW6 -> (S)-malate + CoA + H+  (cytoplasm)
   Genes: MLS1 [I2GXW6_TETBL]

8. malate dehydrogenase, cytoplasmic, EC 1.1.1.37
   (S)-malate + NAD -> H+ + NADH + oxaloacetate  (cytoplasm)
   Genes: MDH2 [I2GWR7_TETBL]

9. phosphoenolpyruvate carboxykinase, EC 4.1.1.49
   ATP + oxaloacetate -> ADP + CO2 + phosphoenolpyruvate  (cytoplasm)
   Genes: PCK1 [I2H4C5_TETBL]

10. enolase (reversible), EC 4.2.1.11
   H2O + phosphoenolpyruvate -> 2-phospho-D-glyceric acid  (cytoplasm)
   Genes: ERR2 [I2H4A9_TETBL] or ENO1 [YGR254W] or ENO2 [YHR174W] or ERR3 [YMR323W] or ERR1 [YOR393W]

11. enolase, EC 4.2.1.11
   2-phospho-D-glyceric acid -> H2O + phosphoenolpyruvate  (cytoplasm)
   Genes: ERR2 [I2H4A9_TETBL] or ENO1 [YGR254W] or ENO2 [YHR174W] or ERR3 [YMR323W] or ERR1 [YOR393W]

12. pyruvate kinase (No1)
   ADP + H+ + phosphoenolpyruvate + 1.1973e-06 prot_I2GVU3 -> ATP + pyruvate  (cytoplasm)
   Genes: PYK2 [I2GVU3_TETBL]

13. pyruvate carboxylase (No1)
   ATP + bicarbonate + pyruvate + 4.6296e-06 prot_I2H5Y6 -> ADP + H+ + oxaloacetate + phosphate  (cytoplasm)
   Genes: PYC2 [I2H5Y6_TETBL]

14. malate dehydrogenase, cytoplasmic (reversible), EC 1.1.1.37
   H+ + NADH + oxaloacetate -> (S)-malate + NAD  (cytoplasm)
   Genes: MDH2 [I2GWR7_TETBL]

15. fumarase, cytoplasmic (reversible), EC 4.2.1.2
   (S)-malate -> fumarate + H2O  (cytoplasm)
   Genes: FUM1 [I2GWK1_TETBL]

16. fumarase, cytoplasmic, EC 4.2.1.2
   fumarate + H2O -> (S)-malate  (cytoplasm)
   Genes: FUM1 [I2GWK1_TETBL]

17. aspartate transaminase (reversible) (arm)
   L-glutamate + oxaloacetate -> pmet_r_0216_REV  (cytoplasm)
   Genes: AAT2 [I2H048_TETBL] or AAT1 [I2H8S6_TETBL]

18. aspartate transaminase (reversible) (No1)
   4.8393e-07 prot_I2H048 + pmet_r_0216_REV -> 2-oxoglutarate + L-aspartate  (cytoplasm)
   Genes: AAT2 [I2H048_TETBL]

19. isocitrate dehydrogenase (NADP) (reversible), EC 1.1.1.42
   2-oxoglutarate + CO2 + NADPH -> isocitrate + NADP(+)  (cytoplasm)
   Genes: IDP2 [YLR174W]

20. isocitrate dehydrogenase (NADP), EC 1.1.1.42
   isocitrate + NADP(+) -> 2-oxoglutarate + CO2 + NADPH  (cytoplasm)
   Genes: IDP2 [YLR174W]

21. aspartate transaminase (arm)
   2-oxoglutarate + L-aspartate -> pmet_r_0216  (cytoplasm)
   Genes: AAT2 [I2H048_TETBL] or AAT1 [I2H8S6_TETBL]

22. aspartate transaminase (No1)
   pmet_r_0216 + 8.6266e-07 prot_I2H048 -> L-glutamate + oxaloacetate  (cytoplasm)
   Genes: AAT2 [I2H048_TETBL]

23. phosphoserine transaminase (No1)
   3-phospho-hydroxypyruvate + L-glutamate + 1.225e-05 prot_I2GXA8 -> 2-oxoglutarate + 3-phospho-serine  (cytoplasm)
   Genes: SER1 [I2GXA8_TETBL]

24. L-erythro-4-hydroxyglutamate:2-oxoglutarate aminotransferase (No1)
   2-oxoglutarate + erythro-4-hydroxy-L-glutamic acid + 8.6266e-07 prot_I2H048 -> 4-hydroxy-2-oxoglutarate + L-glutamate  (cytoplasm)
   Genes: AAT2 [I2H048_TETBL]

25. phosphoserine phosphatase (L-serine), EC 3.1.3.3
   3-phospho-serine + H2O -> L-serine + phosphate  (cytoplasm)
   Genes: SER2 [I2GZM1_TETBL]

26. glycine hydroxymethyltransferase, EC 2.1.2.1
   L-serine + THF -> 5,10-methylenetetrahydrofolate + H2O + L-glycine  (cytoplasm)
   Genes: SHM2 [YLR058C]

27. glycine hydroxymethyltransferase (reversible), EC 2.1.2.1
   5,10-methylenetetrahydrofolate + H2O + L-glycine -> L-serine + THF  (cytoplasm)
   Genes: SHM2 [YLR058C]

28. L-serine deaminase, EC 4.3.1.17, 4.3.1.19
   L-serine -> ammonium + pyruvate  (cytoplasm)
   Genes: CHA1 [I2GVY3_TETBL]

29. 5,10-methylenetetrahydrofolate reductase (NADPH) (arm)
   5,10-methylenetetrahydrofolate + 2 H+ + NADPH -> pmet_r_0080  (cytoplasm)
   Genes: MET13 [I2H5Z0_TETBL] or MET12 [I2H327_TETBL]

30. 5,10-methylenetetrahydrofolate reductase (NADPH) (No1)
   pmet_r_0080 + 1.7361e-06 prot_I2H5Z0 -> 5-methyltetrahydrofolate + NADP(+)  (cytoplasm)
   Genes: MET13 [I2H5Z0_TETBL]

31. glucose 6-phosphate dehydrogenase (No1)
   D-glucose 6-phosphate + NADP(+) + 4.8648e-07 prot_I2H6G2 -> 6-O-phosphono-D-glucono-1,5-lactone + H+ + NADPH  (cytoplasm)
   Genes: ZWF1 [I2H6G2_TETBL]

32. 6-phosphogluconolactonase, EC 3.1.1.31
   6-O-phosphono-D-glucono-1,5-lactone + H2O -> 6-phospho-D-gluconate + H+  (cytoplasm)
   Genes: SOL4 [I2H249_TETBL] or SOL3 [YHR163W]

33. phosphogluconate dehydrogenase (No1)
   6-phospho-D-gluconate + NADP(+) + 3.8052e-06 prot_I2H258 -> CO2 + D-ribulose 5-phosphate + NADPH  (cytoplasm)
   Genes: GND2 [I2H258_TETBL]

34. ribose-5-phosphate isomerase, EC 5.3.1.6
   D-ribulose 5-phosphate -> ribose-5-phosphate  (cytoplasm)
   Genes: RKI1 [I2GXY8_TETBL]

35. phosphoribosylpyrophosphate synthetase, EC 2.7.6.1
   ATP + ribose-5-phosphate -> AMP + H+ + PRPP  (cytoplasm)
   Genes: (PRS1 [I2H9B4_TETBL] and PRS2 [YER099C]) or (PRS1 [I2H9B4_TETBL] and PRS3 [I2H8V7_TETBL]) or (PRS1 [I2H9B4_TETBL] and PRS4 [I2H2G6_TETBL]) or (PRS2 [YER099C] and PRS5 [I2H5H5_TETBL]) or (PRS4 [I2H2G6_TETBL] and PRS5 [I2H5H5_TETBL])

36. ribose-5-phosphate isomerase (reversible), EC 5.3.1.6
   ribose-5-phosphate -> D-ribulose 5-phosphate  (cytoplasm)
   Genes: RKI1 [I2GXY8_TETBL]

37. ribulose 5-phosphate 3-epimerase (No1)
   D-ribulose 5-phosphate + 2.1368e-07 prot_I2GZP2 -> D-xylulose 5-phosphate  (cytoplasm)
   Genes: RPE1 [I2GZP2_TETBL]

38. transketolase 1 (No1)
   D-xylulose 5-phosphate + ribose-5-phosphate + 2.851e-06 prot_I2H7T3 -> glyceraldehyde 3-phosphate + sedoheptulose 7-phosphate  (cytoplasm)
   Genes: TKL2 [I2H7T3_TETBL]

39. glyceraldehyde-3-phosphate dehydrogenase (No1)
   glyceraldehyde 3-phosphate + NAD + phosphate + 9.5785e-06 prot_I2H827 -> 1,3-bisphospho-D-glycerate + H+ + NADH  (cytoplasm)

40. diphosphoglyceromutase (No1)
   1,3-bisphospho-D-glycerate + 5.2411e-07 prot_I2H153 -> 2,3-bisphospho-D-glyceric acid + H+  (cytoplasm)
   Genes: GPM1 [I2H153_TETBL]

41. diphosphoglyceromutase (reversible) (No1)
   2,3-bisphospho-D-glyceric acid + H+ + 5.2411e-07 prot_I2H153 -> 1,3-bisphospho-D-glycerate  (cytoplasm)
   Genes: GPM1 [I2H153_TETBL]

42. phosphoglycerate kinase (No1)
   1,3-bisphospho-D-glycerate + ADP + 2.8842e-07 prot_I2H3I0 -> 3-phosphonato-D-glycerate(3-) + ATP  (cytoplasm)
   Genes: PGK1 [I2H3I0_TETBL]

43. phosphoglycerate dehydrogenase (No1)
   3-phosphonato-D-glycerate(3-) + NAD + 2.3304e-08 prot_I2H5T4 -> 3-phospho-hydroxypyruvate + H+ + NADH  (cytoplasm)
   Genes: SER33 [I2H5T4_TETBL]

44. phosphoglycerate mutase (arm)
   3-phosphonato-D-glycerate(3-) -> pmet_r_0893  (cytoplasm)
   Genes: YOR283W [I2H2L0_TETBL] or GPM1 [I2H153_TETBL]

45. phosphoglycerate mutase (No1)
   pmet_r_0893 + 5.2411e-07 prot_I2H2L0 -> 2-phospho-D-glyceric acid  (cytoplasm)
   Genes: YOR283W [I2H2L0_TETBL]

46. phosphoglycerate mutase (reversible) (arm)
   2-phospho-D-glyceric acid -> pmet_r_0893_REV  (cytoplasm)
   Genes: YOR283W [I2H2L0_TETBL] or GPM1 [I2H153_TETBL]

47. phosphoglycerate mutase (reversible) (No1)
   5.2411e-07 prot_I2H2L0 + pmet_r_0893_REV -> 3-phosphonato-D-glycerate(3-)  (cytoplasm)
   Genes: YOR283W [I2H2L0_TETBL]

48. phosphoglycerate kinase (reversible) (No1)
   3-phosphonato-D-glycerate(3-) + ATP + 7.8468e-07 prot_I2H3I0 -> 1,3-bisphospho-D-glycerate + ADP  (cytoplasm)
   Genes: PGK1 [I2H3I0_TETBL]

49. glyceraldehyde-3-phosphate dehydrogenase (reversible) (No1)
   1,3-bisphospho-D-glycerate + H+ + NADH + 3.7742e-06 prot_I2H827 -> glyceraldehyde 3-phosphate + NAD + phosphate  (cytoplasm)

50. transaldolase (No1)
   glyceraldehyde 3-phosphate + sedoheptulose 7-phosphate + 1.213e-05 prot_I2GWX7 -> D-erythrose 4-phosphate + D-fructose 6-phosphate  (cytoplasm)
   Genes: TAL1 [I2GWX7_TETBL]

51. transketolase 2 (No1)
   D-erythrose 4-phosphate + D-xylulose 5-phosphate + 2.851e-06 prot_I2H7T3 -> D-fructose 6-phosphate + glyceraldehyde 3-phosphate  (cytoplasm)
   Genes: TKL2 [I2H7T3_TETBL]

52. phosphofructokinase (No1)
   ATP + D-fructose 6-phosphate + 7.7809e-07 prot_I2GZ51 -> ADP + D-fructose 1,6-bisphosphate + H+  (cytoplasm)
   Genes: PFK1 [I2GZ51_TETBL]

53. fructose-bisphosphatase, EC 3.1.3.11
   D-fructose 1,6-bisphosphate + H2O -> D-fructose 6-phosphate + phosphate  (cytoplasm)
   Genes: FBP1 [I2GWV2_TETBL]

54. glucose-6-phosphate isomerase (reversible) (No1)
   D-fructose 6-phosphate + 4.2735e-07 prot_I2H8E4 -> D-glucose 6-phosphate  (cytoplasm)
   Genes: PGI1 [I2H8E4_TETBL]

55. glucose-6-phosphate isomerase (No1)
   D-glucose 6-phosphate + 2.7778e-07 prot_I2H8E4 -> D-fructose 6-phosphate  (cytoplasm)
   Genes: PGI1 [I2H8E4_TETBL]

56. transaldolase (reversible) (No1)
   D-erythrose 4-phosphate + D-fructose 6-phosphate + 1.213e-05 prot_I2GWX7 -> glyceraldehyde 3-phosphate + sedoheptulose 7-phosphate  (cytoplasm)
   Genes: TAL1 [I2GWX7_TETBL]

57. fructose-bisphosphate aldolase (reversible) (No1)
   dihydroxyacetone phosphate + glyceraldehyde 3-phosphate + 0.13889 prot_I2H850 -> D-fructose 1,6-bisphosphate  (cytoplasm)
   Genes: FBA1 [I2H850_TETBL]

58. fructose-bisphosphate aldolase (No1)
   D-fructose 1,6-bisphosphate + 4.3066e-06 prot_I2H850 -> dihydroxyacetone phosphate + glyceraldehyde 3-phosphate  (cytoplasm)
   Genes: FBA1 [I2H850_TETBL]

59. triose-phosphate isomerase (No1)
   dihydroxyacetone phosphate + 5.5556e-07 prot_I2H910 -> glyceraldehyde 3-phosphate  (cytoplasm)
   Genes: TPI1 [I2H910_TETBL]

60. transketolase 1 (reversible) (No1)
   glyceraldehyde 3-phosphate + sedoheptulose 7-phosphate + 2.851e-06 prot_I2H7T3 -> D-xylulose 5-phosphate + ribose-5-phosphate  (cytoplasm)
   Genes: TKL2 [I2H7T3_TETBL]

61. ribulose 5-phosphate 3-epimerase (reversible) (No1)
   D-xylulose 5-phosphate + 2.1368e-07 prot_I2GZP2 -> D-ribulose 5-phosphate  (cytoplasm)
   Genes: RPE1 [I2GZP2_TETBL]

62. transketolase 2 (reversible) (No1)
   D-fructose 6-phosphate + glyceraldehyde 3-phosphate + 2.851e-06 prot_I2H7T3 -> D-erythrose 4-phosphate + D-xylulose 5-phosphate  (cytoplasm)
   Genes: TKL2 [I2H7T3_TETBL]

63. sedoheptulose 1,7-bisphosphate D-glyceraldehyde-3-phosphate-lyase (reversible) (No1)
   D-erythrose 4-phosphate + dihydroxyacetone phosphate + 0.13889 prot_I2H850 -> sedoheptulose 1,7-bisphosphate  (cytoplasm)
   Genes: FBA1 [I2H850_TETBL]

64. sedoheptulose bisphosphatase, EC 3.1.3.37
   sedoheptulose 1,7-bisphosphate -> phosphate + sedoheptulose 7-phosphate  (cytoplasm)
   Genes: SHB17 [I2GZD7_TETBL]

65. phosphofructokinase (s7p) (No1)
   ATP + sedoheptulose 7-phosphate + 7.7809e-07 prot_I2GZ51 -> ADP + H+ + sedoheptulose 1,7-bisphosphate  (cytoplasm)
   Genes: PFK1 [I2GZ51_TETBL]

66. sedoheptulose 1,7-bisphosphate D-glyceraldehyde-3-phosphate-lyase (No1)
   sedoheptulose 1,7-bisphosphate + 0.092593 prot_I2H850 -> D-erythrose 4-phosphate + dihydroxyacetone phosphate  (cytoplasm)
   Genes: FBA1 [I2H850_TETBL]

67. D-fructose 1-phosphate D-glyceraldehyde-3-phosphate-lyase (reversible) (No1)
   D-glyceraldehyde + dihydroxyacetone phosphate + 0.13889 prot_I2H850 -> D-fructose 1-phosphate  (cytoplasm)
   Genes: FBA1 [I2H850_TETBL]

68. D-fructose 1-phosphate D-glyceraldehyde-3-phosphate-lyase (No1)
   D-fructose 1-phosphate + 4.5687e-05 prot_I2H850 -> D-glyceraldehyde + dihydroxyacetone phosphate  (cytoplasm)
   Genes: FBA1 [I2H850_TETBL]

69. triose-phosphate isomerase (reversible) (No1)
   glyceraldehyde 3-phosphate + 1.6633e-08 prot_I2H910 -> dihydroxyacetone phosphate  (cytoplasm)
   Genes: TPI1 [I2H910_TETBL]

70. phosphoglycerate mutase (reversible) (No2)
   5.2411e-07 prot_I2H153 + pmet_r_0893_REV -> 3-phosphonato-D-glycerate(3-)  (cytoplasm)
   Genes: GPM1 [I2H153_TETBL]

71. phosphoglycerate mutase (No2)
   5.2411e-07 prot_I2H153 + pmet_r_0893 -> 2-phospho-D-glyceric acid  (cytoplasm)
   Genes: GPM1 [I2H153_TETBL]

72. 5,10-methylenetetrahydrofolate reductase (NADPH) (No2)
   pmet_r_0080 + 1.7361e-06 prot_I2H327 -> 5-methyltetrahydrofolate + NADP(+)  (cytoplasm)
   Genes: MET12 [I2H327_TETBL]

73. aspartate transaminase (No2)
   pmet_r_0216 + 8.6266e-07 prot_I2H8S6 -> L-glutamate + oxaloacetate  (cytoplasm)
   Genes: AAT1 [I2H8S6_TETBL]

74. isocitrate lyase, EC 4.1.3.1, 4.1.3.30
   isocitrate -> glyoxylate + succinate  (cytoplasm)
   Genes: ICL1 [I2H1L0_TETBL]

75. alanine glyoxylate aminotransferase, EC 2.6.1.44
   glyoxylate + L-alanine -> L-glycine + pyruvate  (cytoplasm)
   Genes: AGX1 [I2H7C6_TETBL]

76. cis-aconitate(3-) to isocitrate (reversible), EC 4.2.1.3
   isocitrate -> cis-aconitate + H2O  (cytoplasm)
   Genes: ACO1 [YLR304C]

77. cis-aconitate(3-) to isocitrate, EC 4.2.1.3
   cis-aconitate + H2O -> isocitrate  (cytoplasm)
   Genes: ACO1 [YLR304C]

78. citrate to cis-aconitate(3-), cytoplasmic (reversible), EC 4.2.1.3
   cis-aconitate + H2O -> citrate  (cytoplasm)
   Genes: ACO1 [YLR304C]

79. citrate to cis-aconitate(3-), cytoplasmic, EC 4.2.1.3
   citrate -> cis-aconitate + H2O  (cytoplasm)
   Genes: ACO1 [YLR304C]

80. aspartate transaminase (reversible) (No2)
   4.8393e-07 prot_I2H8S6 + pmet_r_0216_REV -> 2-oxoglutarate + L-aspartate  (cytoplasm)
   Genes: AAT1 [I2H8S6_TETBL]

81. dihydroxyacetone kinase, EC 2.7.1.28, 2.7.1.29
   ATP + glycerone -> ADP + dihydroxyacetone phosphate + H+  (cytoplasm)
   Genes: DAK2 [I2GZA6_TETBL] or DAK1 [YML070W]

82. isocitrate dehydrogenase (NADP+), peroxisomal, EC 1.1.1.42
   isocitrate + NADP(+) -> 2-oxoglutarate + CO2 + NADPH  (peroxisome)
   Genes: IDP3 [YNL009W]

83. aspartate transaminase (No1)
   2-oxoglutarate [peroxisome] + L-aspartate [peroxisome] + 8.6266e-07 prot_I2H048 [cytoplasm] -> L-glutamate [peroxisome] + oxaloacetate [peroxisome]
   Genes: AAT2 [I2H048_TETBL]

84. tyrosine transaminase (No1)
   3-(4-hydroxyphenyl)pyruvate [peroxisome] + L-glutamate [peroxisome] + 1.9841e-05 prot_I2H048 [cytoplasm] -> 2-oxoglutarate [peroxisome] + L-tyrosine [peroxisome]
   Genes: AAT2 [I2H048_TETBL]

85. L-erythro-4-hydroxyglutamate:2-oxoglutarate aminotransferase (No1)
   2-oxoglutarate [peroxisome] + erythro-4-hydroxy-L-glutamic acid [peroxisome] + 8.6266e-07 prot_I2H048 [cytoplasm] -> 4-hydroxy-2-oxoglutarate [peroxisome] + L-glutamate [peroxisome]
   Genes: AAT2 [I2H048_TETBL]

86. aspartate transaminase (reversible) (No1)
   L-glutamate [peroxisome] + oxaloacetate [peroxisome] + 4.8393e-07 prot_I2H048 [cytoplasm] -> 2-oxoglutarate [peroxisome] + L-aspartate [peroxisome]
   Genes: AAT2 [I2H048_TETBL]

87. citrate synthase, peroxisomal, EC 2.3.3.16
   acetyl-CoA + H2O + oxaloacetate -> citrate + CoA + H+  (peroxisome)
   Genes: CIT2 [YCR005C]

88. malate dehydrogenase, peroxisomal (reversible) (No1)
   H+ [peroxisome] + NADH [peroxisome] + oxaloacetate [peroxisome] + 6.101e-08 prot_I2H037 [cytoplasm] -> (S)-malate [peroxisome] + NAD [peroxisome]
   Genes: MDH3 [I2H037_TETBL]

89. malate dehydrogenase, peroxisomal (No1)
   (S)-malate [peroxisome] + NAD [peroxisome] + 1.5432e-05 prot_I2H037 [cytoplasm] -> H+ [peroxisome] + NADH [peroxisome] + oxaloacetate [peroxisome]
   Genes: MDH3 [I2H037_TETBL]

90. L-threonine deaminase, EC 4.3.1.17, 4.3.1.19
   L-threonine -> 2-oxobutanoate + ammonium  (cytoplasm)
   Genes: CHA1 [I2GVY3_TETBL]

91. methylisocitrate lyase, EC 4.1.3.30
   (2S,3R)-3-hydroxybutane-1,2,3-tricarboxylic acid -> pyruvate + succinate  (mitochondrion)
   Genes: ICL2 [I2H0G4_TETBL]

92. L-alanine transaminase (reversible), EC 2.6.1.2
   L-glutamate + pyruvate -> 2-oxoglutarate + L-alanine  (mitochondrion)
   Genes: ALT1 [I2H643_TETBL]

93. L-alanine transaminase, EC 2.6.1.2
   2-oxoglutarate + L-alanine -> L-glutamate + pyruvate  (mitochondrion)
   Genes: ALT1 [I2H643_TETBL]

94. aspartate transaminase (No1)
   L-glutamate [mitochondrion] + oxaloacetate [mitochondrion] + 4.8393e-07 prot_I2H8S6 [cytoplasm] -> 2-oxoglutarate [mitochondrion] + L-aspartate [mitochondrion]
   Genes: AAT1 [I2H8S6_TETBL]

95. L-erythro-4-hydroxyglutamate:2-oxoglutarate aminotransferase (No1)
   2-oxoglutarate [mitochondrion] + erythro-4-hydroxy-L-glutamic acid [mitochondrion] + 8.6266e-07 prot_I2H8S6 [cytoplasm] -> 4-hydroxy-2-oxoglutarate [mitochondrion] + L-glutamate [mitochondrion]
   Genes: AAT1 [I2H8S6_TETBL]

96. oxoglutarate dehydrogenase (lipoamide) (No1)
   2-oxoglutarate [mitochondrion] + H+ [mitochondrion] + lipoamide [mitochondrion] + 4.2801e-07 prot_I2H308 [cytoplasm] + 4.2801e-07 prot_I2H4X9 [cytoplasm] + 4.2801e-07 prot_I2H7R0 [cytoplasm] -> CO2 [mitochondrion] + S(8)-succinyldihydrolipoamide [mitochondrion]
   Genes: KGD2 [I2H7R0_TETBL] and LPD1 [I2H308_TETBL] and KGD1 [I2H4X9_TETBL]

97. oxoglutarate dehydrogenase (dihydrolipoamide S-succinyltransferase) (No1)
   CoA [mitochondrion] + S(8)-succinyldihydrolipoamide [mitochondrion] + 3.0899e-07 prot_I2H308 [cytoplasm] + 3.0899e-07 prot_I2H4X9 [cytoplasm] + 3.0899e-07 prot_I2H7R0 [cytoplasm] -> dihydrolipoamide [mitochondrion] + succinyl-CoA [mitochondrion]
   Genes: KGD2 [I2H7R0_TETBL] and LPD1 [I2H308_TETBL] and KGD1 [I2H4X9_TETBL]

98. glycine-cleavage complex (lipoamide) (arm)
   dihydrolipoamide + NAD -> pmet_r_0505  (mitochondrion)
   Genes: (GCV3 [I2H426_TETBL] and GCV1 [I2H784_TETBL] and LPD1 [I2H308_TETBL] and GCV2 [I2H6V4_TETBL]) or (KGD2 [I2H7R0_TETBL] and LPD1 [I2H308_TETBL] and KGD1 [I2H4X9_TETBL])

99. glycine-cleavage complex (lipoamide) (No1)
   3.0899e-07 prot_I2H308 [cytoplasm] + 3.0899e-07 prot_I2H426 [cytoplasm] + 3.0899e-07 prot_I2H6V4 [cytoplasm] + 3.0899e-07 prot_I2H784 [cytoplasm] + pmet_r_0505 [mitochondrion] -> H+ [mitochondrion] + lipoamide [mitochondrion] + NADH [mitochondrion]
   Genes: GCV3 [I2H426_TETBL] and GCV1 [I2H784_TETBL] and LPD1 [I2H308_TETBL] and GCV2 [I2H6V4_TETBL]

100. glycine-cleavage complex (lipoamide) (No1)
   H+ [mitochondrion] + L-glycine [mitochondrion] + lipoamide [mitochondrion] + 4.2801e-07 prot_I2H308 [cytoplasm] + 4.2801e-07 prot_I2H426 [cytoplasm] + 4.2801e-07 prot_I2H6V4 [cytoplasm] + 4.2801e-07 prot_I2H784 [cytoplasm] -> CO2 [mitochondrion] + S(8)-aminomethyldihydrolipoamide [mitochondrion]
   Genes: GCV3 [I2H426_TETBL] and GCV1 [I2H784_TETBL] and LPD1 [I2H308_TETBL] and GCV2 [I2H6V4_TETBL]

101. glycine-cleavage system (lipoamide) (No1)
   S(8)-aminomethyldihydrolipoamide [mitochondrion] + THF [mitochondrion] + 3.0899e-07 prot_I2H308 [cytoplasm] + 3.0899e-07 prot_I2H426 [cytoplasm] + 3.0899e-07 prot_I2H6V4 [cytoplasm] + 3.0899e-07 prot_I2H784 [cytoplasm] -> 5,10-methylenetetrahydrofolate [mitochondrion] + ammonium [mitochondrion] + dihydrolipoamide [mitochondrion]
   Genes: GCV3 [I2H426_TETBL] and GCV1 [I2H784_TETBL] and LPD1 [I2H308_TETBL] and GCV2 [I2H6V4_TETBL]

102. glycine hydroxymethyltransferase (reversible) (No1)
   5,10-methylenetetrahydrofolate [mitochondrion] + H2O [mitochondrion] + L-glycine [mitochondrion] + 1.7581e-05 prot_I2H674 [cytoplasm] -> L-serine [mitochondrion] + THF [mitochondrion]
   Genes: SHM1 [I2H674_TETBL]

103. glycine hydroxymethyltransferase (No1)
   L-serine [mitochondrion] + THF [mitochondrion] + 1.8519e-05 prot_I2H674 [cytoplasm] -> 5,10-methylenetetrahydrofolate [mitochondrion] + H2O [mitochondrion] + L-glycine [mitochondrion]
   Genes: SHM1 [I2H674_TETBL]

104. glycine cleavage system (No1)
   L-glycine [mitochondrion] + NAD [mitochondrion] + THF [mitochondrion] + 3.0899e-07 prot_I2H308 [cytoplasm] + 3.0899e-07 prot_I2H426 [cytoplasm] + 3.0899e-07 prot_I2H6V4 [cytoplasm] + 3.0899e-07 prot_I2H784 [cytoplasm] -> 5,10-methylenetetrahydrofolate [mitochondrion] + ammonium [mitochondrion] + CO2 [mitochondrion] + NADH [mitochondrion]
   Genes: GCV3 [I2H426_TETBL] and GCV1 [I2H784_TETBL] and LPD1 [I2H308_TETBL] and GCV2 [I2H6V4_TETBL]

105. glycine-cleavage complex (lipoylprotein) (No1)
   H+ [mitochondrion] + L-glycine [mitochondrion] + lipoylprotein [mitochondrion] + 3.0899e-07 prot_I2H308 [cytoplasm] + 3.0899e-07 prot_I2H426 [cytoplasm] + 3.0899e-07 prot_I2H6V4 [cytoplasm] + 3.0899e-07 prot_I2H784 [cytoplasm] -> CO2 [mitochondrion] + S(8)-aminomethyldihydrolipoylprotein [mitochondrion]
   Genes: GCV3 [I2H426_TETBL] and GCV1 [I2H784_TETBL] and LPD1 [I2H308_TETBL] and GCV2 [I2H6V4_TETBL]

106. glycine-cleavage complex (lipoylprotein) (No1)
   S(8)-aminomethyldihydrolipoylprotein [mitochondrion] + THF [mitochondrion] + 3.0899e-07 prot_I2H308 [cytoplasm] + 3.0899e-07 prot_I2H426 [cytoplasm] + 3.0899e-07 prot_I2H6V4 [cytoplasm] + 3.0899e-07 prot_I2H784 [cytoplasm] -> 5,10-methylenetetrahydrofolate [mitochondrion] + ammonium [mitochondrion] + dihydrolipoylprotein [mitochondrion]
   Genes: GCV3 [I2H426_TETBL] and GCV1 [I2H784_TETBL] and LPD1 [I2H308_TETBL] and GCV2 [I2H6V4_TETBL]

107. glycine-cleavage complex (lipoylprotein) (No1)
   dihydrolipoylprotein [mitochondrion] + NAD [mitochondrion] + 3.0899e-07 prot_I2H308 [cytoplasm] + 3.0899e-07 prot_I2H426 [cytoplasm] + 3.0899e-07 prot_I2H6V4 [cytoplasm] + 3.0899e-07 prot_I2H784 [cytoplasm] -> H+ [mitochondrion] + lipoylprotein [mitochondrion] + NADH [mitochondrion]
   Genes: GCV3 [I2H426_TETBL] and GCV1 [I2H784_TETBL] and LPD1 [I2H308_TETBL] and GCV2 [I2H6V4_TETBL]

108. glycine-cleavage complex (lipoamide) (No2)
   3.0899e-07 prot_I2H308 [cytoplasm] + pmet_r_0505 [mitochondrion] + 3.0899e-07 prot_I2H4X9 [cytoplasm] + 3.0899e-07 prot_I2H7R0 [cytoplasm] -> H+ [mitochondrion] + lipoamide [mitochondrion] + NADH [mitochondrion]
   Genes: KGD2 [I2H7R0_TETBL] and LPD1 [I2H308_TETBL] and KGD1 [I2H4X9_TETBL]

109. succinate-CoA ligase (ADP-forming) (No1)
   ADP [mitochondrion] + phosphate [mitochondrion] + succinyl-CoA [mitochondrion] + 1.382e-06 prot_I2GY62 [cytoplasm] + 1.382e-06 prot_I2H247 [cytoplasm] -> ATP [mitochondrion] + CoA [mitochondrion] + succinate [mitochondrion]
   Genes: LSC2 [I2H247_TETBL] and LSC1 [I2GY62_TETBL]

110. succinate dehydrogenase (ubiquinone-6) (arm)
   succinate + ubiquinone-6 -> pmet_r_1021  (mitochondrion)
   Genes: (SDH4 [I2H7N6_TETBL] and YJL045W and SDH3 [I2H7H7_TETBL] and SDH2 [I2H497_TETBL]) or (SDH4 [I2H7N6_TETBL] and SDH3 [I2H7H7_TETBL] and SDH1 [I2GXD6_TETBL] and SDH2 [I2H497_TETBL]) or (SHH4 [YLR164W] and YJL045W and SDH3 [I2H7H7_TETBL] and SDH2 [I2H497_TETBL])

111. succinate dehydrogenase (ubiquinone-6) (No1)
   pmet_r_1021 [mitochondrion] + 1.6633e-06 prot_I2H497 [cytoplasm] + 1.6633e-06 prot_I2H7H7 [cytoplasm] + 1.6633e-06 prot_I2H7N6 [cytoplasm] -> fumarate [mitochondrion] + ubiquinol-6 [mitochondrion]
   Genes: SDH4 [I2H7N6_TETBL] and SDH3 [I2H7H7_TETBL] and SDH2 [I2H497_TETBL]

112. fumarase, EC 4.2.1.2
   fumarate + H2O -> (S)-malate  (mitochondrion)
   Genes: FUM1 [I2GWK1_TETBL]

113. malate dehydrogenase, EC 1.1.1.37
   (S)-malate + NAD -> H+ + NADH + oxaloacetate  (mitochondrion)
   Genes: MDH1 [I2H0J9_TETBL]

114. 2-methylcitrate synthase, EC 2.3.3.1
   H2O + oxaloacetate + propionyl-CoA -> 2-methylcitrate + CoA + H+  (mitochondrion)
   Genes: CIT3 [I2H1R7_TETBL]

115. citrate synthase, EC 2.3.3.1
   acetyl-CoA + H2O + oxaloacetate -> citrate + CoA + H+  (mitochondrion)
   Genes: CIT1 [I2H3H6_TETBL] or CIT3 [I2H1R7_TETBL]

116. citrate to cis-aconitate(3-), EC 4.2.1.3
   citrate -> cis-aconitate + H2O  (mitochondrion)
   Genes: ACO1 [YLR304C]

117. cis-aconitate(3-) to isocitrate, EC 4.2.1.3
   cis-aconitate + H2O -> isocitrate  (mitochondrion)
   Genes: ACO1 [YLR304C]

118. isocitrate dehydrogenase (NAD+), EC 1.1.1.41
   isocitrate + NAD -> 2-oxoglutarate + CO2 + NADH  (mitochondrion)
   Genes: IDH1 [I2GZG0_TETBL] and IDH2 [I2GY64_TETBL]

119. cis-aconitate(3-) to isocitrate (reversible), EC 4.2.1.3
   isocitrate -> cis-aconitate + H2O  (mitochondrion)
   Genes: ACO1 [YLR304C]

120. citrate to cis-aconitate(3-) (reversible), EC 4.2.1.3
   cis-aconitate + H2O -> citrate  (mitochondrion)
   Genes: ACO1 [YLR304C]

121. isocitrate dehydrogenase (No1)
   isocitrate [mitochondrion] + NADP(+) [mitochondrion] + 4.7646e-06 prot_I2H0P2 [cytoplasm] -> 2-oxoglutarate [mitochondrion] + CO2 [mitochondrion] + NADPH [mitochondrion]
   Genes: IDP1 [I2H0P2_TETBL]

122. malate dehydrogenase (reversible), EC 1.1.1.37
   H+ + NADH + oxaloacetate -> (S)-malate + NAD  (mitochondrion)
   Genes: MDH1 [I2H0J9_TETBL]

123. malic enzyme (NAD), EC 1.1.1.38
   (S)-malate + NAD -> CO2 + NADH + pyruvate  (mitochondrion)
   Genes: MAE1 [I2GZB3_TETBL]

124. pyruvate dehydrogenase (No1)
   CoA [mitochondrion] + NAD [mitochondrion] + pyruvate [mitochondrion] + 3.9739e-06 prot_I2H308 [cytoplasm] + 3.9739e-06 prot_I2GXC8 [cytoplasm] + 3.9739e-06 prot_I2GZN5 [cytoplasm] + 3.9739e-06 prot_I2H6C2 [cytoplasm] + 3.9739e-06 prot_I2H752 [cytoplasm] -> acetyl-CoA [mitochondrion] + CO2 [mitochondrion] + NADH [mitochondrion]
   Genes: PDB1 [I2GXC8_TETBL] and PDA1 [I2H6C2_TETBL] and LPD1 [I2H308_TETBL] and PDX1 [I2GZN5_TETBL] and LAT1 [I2H752_TETBL]

125. acetyl-CoA C-acetyltransferase, EC 2.3.1.9
   2 acetyl-CoA -> acetoacetyl-CoA + CoA  (mitochondrion)
   Genes: ERG10 [I2GV12_TETBL]

126. acetyl-CoA C-acetyltransferase (reversible), EC 2.3.1.9
   acetoacetyl-CoA + CoA -> 2 acetyl-CoA  (mitochondrion)
   Genes: ERG10 [I2GV12_TETBL]

127. malic enzyme (NADP), EC 1.1.1.38
   (S)-malate + NADP(+) -> CO2 + NADPH + pyruvate  (mitochondrion)
   Genes: MAE1 [I2GZB3_TETBL]

128. fumarase (reversible), EC 4.2.1.2
   (S)-malate -> fumarate + H2O  (mitochondrion)
   Genes: FUM1 [I2GWK1_TETBL]

129. succinate dehydrogenase (ubiquinone-6) (reversible) (arm)
   fumarate + ubiquinol-6 -> pmet_r_1021_REV  (mitochondrion)
   Genes: (SDH4 [I2H7N6_TETBL] and YJL045W and SDH3 [I2H7H7_TETBL] and SDH2 [I2H497_TETBL]) or (SDH4 [I2H7N6_TETBL] and SDH3 [I2H7H7_TETBL] and SDH1 [I2GXD6_TETBL] and SDH2 [I2H497_TETBL]) or (SHH4 [YLR164W] and YJL045W and SDH3 [I2H7H7_TETBL] and SDH2 [I2H497_TETBL])

130. succinate dehydrogenase (ubiquinone-6) (reversible) (No1)
   4.6296e-06 prot_I2H497 [cytoplasm] + 4.6296e-06 prot_I2H7H7 [cytoplasm] + 4.6296e-06 prot_I2H7N6 [cytoplasm] + pmet_r_1021_REV [mitochondrion] -> succinate [mitochondrion] + ubiquinone-6 [mitochondrion]
   Genes: SDH4 [I2H7N6_TETBL] and SDH3 [I2H7H7_TETBL] and SDH2 [I2H497_TETBL]

131. succinate dehydrogenase (ubiquinone-6) (reversible) (No2)
   4.6296e-06 prot_I2H497 [cytoplasm] + 4.6296e-06 prot_I2H7H7 [cytoplasm] + 4.6296e-06 prot_I2H7N6 [cytoplasm] + 4.6296e-06 prot_I2GXD6 [cytoplasm] + pmet_r_1021_REV [mitochondrion] -> succinate [mitochondrion] + ubiquinone-6 [mitochondrion]
   Genes: SDH4 [I2H7N6_TETBL] and SDH3 [I2H7H7_TETBL] and SDH1 [I2GXD6_TETBL] and SDH2 [I2H497_TETBL]

132. succinate dehydrogenase (ubiquinone-6) (reversible) (No3)
   4.6296e-06 prot_I2H497 [cytoplasm] + 4.6296e-06 prot_I2H7H7 [cytoplasm] + pmet_r_1021_REV [mitochondrion] -> succinate [mitochondrion] + ubiquinone-6 [mitochondrion]
   Genes: SDH3 [I2H7H7_TETBL] and SDH2 [I2H497_TETBL]

133. succinate dehydrogenase (ubiquinone-6) (No2)
   pmet_r_1021 [mitochondrion] + 1.6633e-06 prot_I2H497 [cytoplasm] + 1.6633e-06 prot_I2H7H7 [cytoplasm] + 1.6633e-06 prot_I2H7N6 [cytoplasm] + 1.6633e-06 prot_I2GXD6 [cytoplasm] -> fumarate [mitochondrion] + ubiquinol-6 [mitochondrion]
   Genes: SDH4 [I2H7N6_TETBL] and SDH3 [I2H7H7_TETBL] and SDH1 [I2GXD6_TETBL] and SDH2 [I2H497_TETBL]

134. succinate dehydrogenase (ubiquinone-6) (No3)
   pmet_r_1021 [mitochondrion] + 1.6633e-06 prot_I2H497 [cytoplasm] + 1.6633e-06 prot_I2H7H7 [cytoplasm] -> fumarate [mitochondrion] + ubiquinol-6 [mitochondrion]
   Genes: SDH3 [I2H7H7_TETBL] and SDH2 [I2H497_TETBL]

135. O-acetylhomoserine (thiol)-lyase, EC 2.5.1.47, 2.5.1.49
   methanethiol + O-acetyl-L-homoserine -> acetate + H+ + L-methionine  (cytoplasm)
   Genes: MET17 [I2H1I5_TETBL]

136. O-acetylhomoserine (thiol)-lyase, EC 2.5.1.47, 2.5.1.49
   hydrogen sulfide + O-acetyl-L-homoserine -> acetate + H+ + L-homocysteine  (cytoplasm)
   Genes: MET17 [I2H1I5_TETBL]

137. acetyl-CoA synthetase (No1)
   acetate [mitochondrion] + ATP [mitochondrion] + CoA [mitochondrion] + 4.1708e-06 prot_I2H7P1 [cytoplasm] -> acetyl-CoA [mitochondrion] + AMP [mitochondrion] + diphosphate [mitochondrion]
   Genes: ACS1 [I2H7P1_TETBL]

138. aldehyde dehydrogenase (2-methylbutanol, NAD) (No1)
   2-methylbutanal + H+ + NADH + 8.0515e-06 prot_I2H3Z8 -> 2-methylbutanol + NAD  (cytoplasm)
   Genes: SFA1 [I2H3Z8_TETBL]

139. aldehyde dehydrogenase (2-phenylethanol, NAD) (No1)
   H+ + NADH + phenylacetaldehyde + 8.0515e-06 prot_I2H3Z8 -> 2-phenylethanol + NAD  (cytoplasm)
   Genes: SFA1 [I2H3Z8_TETBL]

140. aldehyde dehydrogenase (isoamyl alcohol, NAD) (No1)
   3-methylbutanal + H+ + NADH + 8.0515e-06 prot_I2H3Z8 -> isoamylol + NAD  (cytoplasm)
   Genes: SFA1 [I2H3Z8_TETBL]

141. aldehyde dehydrogenase (isobutyl alcohol, NAD) (No1)
   H+ + isobutyraldehyde + NADH + 8.0515e-06 prot_I2H3Z8 -> isobutanol + NAD  (cytoplasm)
   Genes: SFA1 [I2H3Z8_TETBL]

142. aldehyde dehydrogenase (tryptophol, NAD) (No1)
   H+ + indol-3-ylacetaldehyde + NADH + 8.0515e-06 prot_I2H3Z8 -> NAD + tryptophol  (cytoplasm)
   Genes: SFA1 [I2H3Z8_TETBL]

143. hexokinase (D-fructose:ATP) (arm)
   ATP + D-fructose -> pmet_r_0533  (cytoplasm)
   Genes: YLR446W [I2GZA4_TETBL] or HXK1 [YFR053C] or HXK2 [I2H3X2_TETBL]

144. hexokinase (D-fructose:ATP) (No1)
   pmet_r_0533 + 4.9781e-06 prot_I2GZA4 -> ADP + D-fructose 6-phosphate + H+  (cytoplasm)
   Genes: YLR446W [I2GZA4_TETBL]

145. hexokinase (D-fructose:ATP) (No2)
   pmet_r_0533 + 4.9781e-06 prot_I2H3X2 -> ADP + D-fructose 6-phosphate + H+  (cytoplasm)
   Genes: HXK2 [I2H3X2_TETBL]

146. hexokinase (D-glucose:ATP) (arm)
   ATP + D-glucose -> pmet_r_0534  (cytoplasm)
   Genes: YLR446W [I2GZA4_TETBL] or GLK1 [YCL040W] or HXK1 [YFR053C] or HXK2 [I2H3X2_TETBL]

147. hexokinase (D-glucose:ATP) (No1)
   4.9781e-06 prot_I2GZA4 + pmet_r_0534 -> ADP + D-glucose 6-phosphate + H+  (cytoplasm)
   Genes: YLR446W [I2GZA4_TETBL]

148. hexokinase (D-glucose:ATP) (No2)
   4.9781e-06 prot_I2H3X2 + pmet_r_0534 -> ADP + D-glucose 6-phosphate + H+  (cytoplasm)

149. hexokinase (D-mannose:ATP) (arm)
   ATP + D-mannose -> pmet_r_0535  (cytoplasm)
   Genes: YLR446W [I2GZA4_TETBL] or HXK1 [YFR053C] or HXK2 [I2H3X2_TETBL]

150. hexokinase (D-mannose:ATP) (No1)
   4.9781e-06 prot_I2GZA4 + pmet_r_0535 -> ADP + D-mannose 6-phosphate + H+  (cytoplasm)
   Genes: YLR446W [I2GZA4_TETBL]

151. hexokinase (D-mannose:ATP) (No2)
   4.9781e-06 prot_I2H3X2 + pmet_r_0535 -> ADP + D-mannose 6-phosphate + H+  (cytoplasm)
   Genes: HXK2 [I2H3X2_TETBL]

152. L-threonine deaminase (No1)
   L-threonine [mitochondrion] + 9.6787e-07 prot_I2H1Q1 [cytoplasm] -> 2-oxobutanoate [mitochondrion] + ammonium [mitochondrion]
   Genes: ILV1 [I2H1Q1_TETBL]

153. malate synthase (No1)
   acetyl-CoA [peroxisome] + glyoxylate [peroxisome] + H2O [peroxisome] + 9.992e-06 prot_I2GXW6 [cytoplasm] -> (S)-malate [peroxisome] + CoA [peroxisome] + H+ [peroxisome]
   Genes: MLS1 [I2GXW6_TETBL]

154. tetrahydrofolate aminomethyltransferase (No1)
   5,10-methenyl-THF [mitochondrion] + H2O [mitochondrion] + 3.0899e-07 prot_I2H308 [cytoplasm] + 3.0899e-07 prot_I2H426 [cytoplasm] + 3.0899e-07 prot_I2H6V4 [cytoplasm] + 3.0899e-07 prot_I2H784 [cytoplasm] -> 5-formyltetrahydrofolic acid [mitochondrion] + H+ [mitochondrion]
   Genes: GCV3 [I2H426_TETBL] and GCV1 [I2H784_TETBL] and LPD1 [I2H308_TETBL] and GCV2 [I2H6V4_TETBL]

155. S-formylglutathione hydralase, EC 3.1.2.12
   H2O + S-formylglutathione -> formate + glutathione + H+  (cytoplasm)
   Genes: YJL068C [I2H2H3_TETBL]

156. S-formylglutathione hydralase (reversible), EC 3.1.2.12
   formate + glutathione + H+ -> H2O + S-formylglutathione  (cytoplasm)
   Genes: YJL068C [I2H2H3_TETBL]

157. formaldehyde dehydrogenase (No1)
   formaldehyde + glutathione + NAD + 3.1458e-06 prot_I2H3Z8 -> H+ + NADH + S-formylglutathione  (cytoplasm)
   Genes: SFA1 [I2H3Z8_TETBL]

158. itaconate-CoA ligase (ADP-forming) (No1)
   ATP [mitochondrion] + CoA [mitochondrion] + itaconate [mitochondrion] + 4.7241e-06 prot_I2GY62 [cytoplasm] + 4.7241e-06 prot_I2H247 [cytoplasm] -> ADP [mitochondrion] + itaconyl-CoA [mitochondrion] + phosphate [mitochondrion]
   Genes: LSC2 [I2H247_TETBL] and LSC1 [I2GY62_TETBL]

159. itaconate-CoA ligase (ADP-forming) (reversible) (No1)
   ADP [mitochondrion] + itaconyl-CoA [mitochondrion] + phosphate [mitochondrion] + 1.2626e-05 prot_I2GY62 [cytoplasm] + 1.2626e-05 prot_I2H247 [cytoplasm] -> ATP [mitochondrion] + CoA [mitochondrion] + itaconate [mitochondrion]
   Genes: LSC2 [I2H247_TETBL] and LSC1 [I2GY62_TETBL]